A KEGG organism pathway
Organism: Lacinutrix venerupis (Prokaryotes > Bacteria > Bacteroidota > Lacinutrix)
The steps and any description are KEGG's general ones. This genome's genes are matched to them by orthology.

[Reactions]
* O-1-Alk-1-enyl-2-acyl-sn-glycero-3-phosphoethanolamine => 1-(1-Alkenyl)-sn-glycero-3-phosphoethanolamine. O-1-Alk-1-enyl-2-acyl-sn-glycero-3-phosphoethanolamine + H2O <=> 1-(1-Alkenyl)-sn-glycero-3-phosphoethanolamine + Carboxylate (R07379, EC 3.1.1.4). Catalysed by phospholipase A1/A2: BWR22_11170.
* 1-Radyl-2-acyl-sn-glycero-3-phosphocholine => 1-Organyl-2-lyso-sn-glycero-3-phosphocholine. 1-Radyl-2-acyl-sn-glycero-3-phosphocholine + H2O <=> 1-Organyl-2-lyso-sn-glycero-3-phosphocholine + Carboxylate (R07387, EC 3.1.1.4). Catalysed by phospholipase A1/A2: BWR22_11170.

The pathway described above: Ether lipid metabolism - Lacinutrix venerupis
KEGG pathway lvn00565
Class: Metabolism > Lipid metabolism
